DTTP biosynthesis in Halomonas caseinilytica

Class: Pyrimidine metabolism. Proteins placed by automatic annotation (unreviewed entries).

Member: thymidylate synthase (EC 2.1.1.45). Genes: thyA (SAMN05192556_102409, A0A1M6RTL6)
  dUMP + (6R)-5,10-methylene-5,6,7,8-tetrahydrofolate = 7,8-dihydrofolate + dTMP [RHEA:12104]
